Exopolysaccharide biosynthesis - Halomicrobium mukohataei
KEGG pathway hmu00543
Organism: Halomicrobium mukohataei (Prokaryotes > Archaea > Methanobacteriota > Halomicrobium)
Derived from the reference map by orthology, which does not show that the pathway is active here.
Class: Metabolism > Glycan biosynthesis and metabolism

Extracellular polysaccharides or exopolysaccharides (EPS) are diverse macromolecules synthesized by microorganisms and secreted into the surrounding environment. Major parts of biofilms for bacterial communities are formed by exopolysaccharides, such as colonic acid, alginate, Psl polysaccharide, poly-N-acetyl-glucosamine and vibrio polysaccharide. Other examples of EPSs include amylovoran and stewartan in plant-pathogenic bacteria, as well as industrially used xanthan.

Genes:
- Hmuk_2073: serine O-acetyltransferase [K00640; EC 2.3.1.30]
- Hmuk_1450: exopolysaccharide biosynthesis polyprenyl glycosylphosphotransferase [K13656; EC 2.7.8.31]
